UDP-alpha-D-glucuronate biosynthesis in Salinimonas marina

Class: Nucleotide-sugar biosynthesis. Proteins placed by automatic annotation (unreviewed entries).

Sub-pathway: UDP-alpha-D-glucuronate from UDP-alpha-D-glucose
Step 1 of 1: UDP-glucose 6-dehydrogenase (EC 1.1.1.22). Genes: IT774_12900 (A0A7S9HCM6)
  UDP-alpha-D-glucose + 2 NAD(+) + H2O = UDP-alpha-D-glucuronate + 2 NADH + 3 H(+) [RHEA:23596]
